Glycolysis / Gluconeogenesis in Bacillus aurantiacus DSM 18675
Subsystem of EMBL GEMs Bacillus aurantiacus DSM 18675, a genome-scale metabolic model of Bacillus aurantiacus DSM 18675. It holds 20 reactions and 31 genes.
The model file names no subsystems; reactions are grouped by the subsystem or pathway that their identifiers have in BiGG, VMH, KEGG or MetaCyc, so a group may be only a fragment of its pathway.

reaction | equation | compartment | EC | gene rule | PMID
ALCD2y: Alcohol dehydrogenase (ethanol, NADP) | Ethanol + NADP+ <=> Acetaldehyde + H+ + NADPH | cytosol | 1.1.1.1, 1.1.1.184, 1.1.1.2 | WP_026690817.1 | -
ENO: Enolase | D-Glycerate 2-phosphate <=> H2O + Phosphoenolpyruvate | cytosol | 4.2.1.11 | WP_026688404.1 | -
PYK: Pyruvate kinase | ADP + H+ + Phosphoenolpyruvate => ATP + Pyruvate | cytosol | 2.7.1.40 | WP_026690644.1 | -
LDH_L: L-lactate dehydrogenase | L-Lactate + NAD+ <=> H+ + NADH + Pyruvate | cytosol | 1.1.1.27 | WP_026689262.1 | -
PDH: Pyruvate dehydrogenase | CoA + NAD+ + Pyruvate => Acetyl-CoA + CO2 + NADH | cytosol | 2.3.1.12 | (WP_026690090.1 and WP_026690091.1 and WP_026690092.1) or (WP_026690090.1 and WP_026690091.1 and WP_026690092.1 and WP_026690093.1) | -
GCCc: Glycine-cleavage complex | NAD+ + Dihydrolipolprotein => H+ + NADH + Lipoylprotein | cytosol | 1.8.1.4 | WP_026690090.1 or WP_026690610.1 | -
HEX1: Hexokinase (D-glucose:ATP) | ATP + D-Glucose => ADP + D-Glucose 6-phosphate + H+ | cytosol | 2.7.1.2 | WP_026688303.1 or WP_026689269.1 or WP_035186082.1 | -
PGI: Glucose-6-phosphate isomerase | D-Glucose 6-phosphate <=> D-Fructose 6-phosphate | cytosol | 5.3.1.9 | WP_026690816.1 | -
PFK: Phosphofructokinase | ATP + D-Fructose 6-phosphate => ADP + D-Fructose 1,6-bisphosphate + H+ | cytosol | 2.7.1.11 | WP_026690645.1 | -
FBA: Fructose-bisphosphate aldolase | D-Fructose 1,6-bisphosphate <=> Dihydroxyacetone phosphate + Glyceraldehyde 3-phosphate | cytosol | 4.1.2.13 | WP_026688382.1 or WP_026691613.1 | -
TPI: Triose-phosphate isomerase | Dihydroxyacetone phosphate <=> Glyceraldehyde 3-phosphate | cytosol | 5.3.1.1 | WP_026688402.1 | -
GAPD: Glyceraldehyde-3-phosphate dehydrogenase | Glyceraldehyde 3-phosphate + NAD+ + Phosphate <=> 3-Phospho-D-glyceroyl phosphate + H+ + NADH | cytosol | 1.2.1.59 | WP_026688400.1 | -
GAPDi_nadp: Glyceraldehyde-3-phosphate dehydrogenase (NAD(P)+) (phosphorylating) | 3-Phospho-D-glyceroyl phosphate + H+ + NADPH => Glyceraldehyde 3-phosphate + NADP+ + Phosphate | cytosol | 1.2.1.59 | WP_026690630.1 | -
FBP: Fructose-bisphosphatase | D-Fructose 1,6-bisphosphate + H2O => D-Fructose 6-phosphate + Phosphate | cytosol | 3.1.3.11 | WP_026688474.1 or WP_026691610.1 or WP_084405732.1 | -
PGM: Phosphoglycerate mutase | D-Glycerate 2-phosphate <=> 3-Phospho-D-glycerate | cytosol | 5.4.2.12 | WP_026688995.1 or WP_026691279.1 | -
GLBRAN2: 1,4-alpha-glucan branching enzyme (glycogen -> bglycogen) | Glycogen => Branching glycogen | cytosol | 2.4.1.18 | WP_084405750.1 | -
GLDBRAN2: Glycogen debranching enzyme (bglycogen -> glycogen) | Branching glycogen => Glycogen | cytosol | 2.4.1.18 | - | -
GLCP: Glycogen phosphorylase | Glycogen + Phosphate => D-Glucose 1-phosphate | cytosol | - | WP_084405750.1 or WP_084405751.1 | -
GLGC: Glucose-1-phosphate adenylyltransferase | ATP + D-Glucose 1-phosphate + H+ => ADPglucose + Diphosphate | cytosol | 2.7.7.27 | WP_026690716.1 or WP_026690717.1 or WP_026691511.1 | -
GLCS1: Glycogen synthase (ADPGlc) | ADPglucose => ADP + Glycogen + H+ | cytosol | 2.4.1.21 | WP_026689511.1 or WP_026690718.1 | -

Genes: WP_026690817.1, WP_026688404.1, WP_026688382.1, WP_026691613.1, WP_026688474.1, WP_026691610.1, WP_084405732.1, WP_026688400.1, WP_026690630.1, WP_026690090.1, WP_026690610.1, WP_084405750.1, WP_084405751.1, WP_026689511.1, WP_026690718.1, WP_026690716.1, WP_026690717.1, WP_026691511.1, WP_026688303.1, WP_026689269.1, WP_035186082.1, WP_026689262.1, WP_026690091.1, WP_026690092.1, WP_026690093.1, WP_026690645.1, WP_026690816.1, WP_026688995.1, WP_026691279.1, WP_026690644.1, WP_026688402.1